Organism: Bradyrhizobium icense. Proteins placed by automatic annotation (unreviewed entries).

Sub-pathway: AMP from IMP
Step 1 of 2: adenylosuccinate synthase (EC 6.3.4.4). Genes: purA (LMTR13_32530, A0A1B1UMW3)
  IMP + L-aspartate + GTP = N(6)-(1,2-dicarboxyethyl)-AMP + GDP + phosphate + 2 H(+) [RHEA:15753]
Step 2 of 2: adenylosuccinate lyase (EC 4.3.2.2). Genes: LMTR13_15585 (A0A1B1UF26)
  (2S)-2-[5-amino-1-(5-phospho-beta-D-ribosyl)imidazole-4-carboxamido]succinate = 5-amino-1-(5-phospho-beta-D-ribosyl)imidazole-4-carboxamide + fumarate [RHEA:23920]
  N(6)-(1,2-dicarboxyethyl)-AMP = fumarate + AMP [RHEA:16853]

Pathway: AMP biosynthesis via de novo pathway (purine metabolism) in Bradyrhizobium icense.
